Regulon: Pbr013906.1 targets
Species: Pyrus bretschneideri
Database: PlantRegMap
Method: promoter motif matches that lie in conserved elements or pass the FunTFBS conservation filter

Targets with a functional binding site (FunTFBS) (54):
Pbr000369.1 Pbr000396.1 Pbr002905.1 Pbr003933.1 Pbr005752.2 Pbr006945.1 Pbr007391.1 Pbr009057.1 Pbr009580.1 Pbr009670.1 Pbr010632.1 Pbr010809.1 Pbr010908.1 Pbr011379.1 Pbr011469.1 Pbr011854.1 Pbr012755.1 Pbr013126.1 Pbr013518.1 Pbr014107.1 Pbr015711.1 Pbr016224.1 Pbr019173.1 Pbr020024.1 Pbr020198.1
Pbr020607.1 Pbr020818.1 Pbr021347.1 Pbr022368.1 Pbr022581.1 Pbr023163.1 Pbr023902.1 Pbr024149.1 Pbr028021.1 Pbr028909.1 Pbr029279.1 Pbr029366.1 Pbr029847.1 Pbr030330.2 Pbr031986.1 Pbr035511.2 Pbr036130.1 Pbr036578.1 Pbr037018.1 Pbr038716.1 Pbr038761.1 Pbr039053.1 Pbr039779.1 Pbr040056.1 Pbr040663.1
Pbr041315.1 Pbr042232.1 Pbr042570.1 Pbr042866.1

Targets with a motif in a conserved element (107):
Pbr000091.1 Pbr000136.1 Pbr000187.1 Pbr000405.1 Pbr000409.1 Pbr000683.1 Pbr000740.1 Pbr002199.1 Pbr003580.1 Pbr003603.2 Pbr003649.1 Pbr004252.1 Pbr004706.1 Pbr005171.1 Pbr005702.1 Pbr005890.1 Pbr005947.1 Pbr006557.1 Pbr006609.1 Pbr007035.1 Pbr009113.1 Pbr009591.1 Pbr010342.1 Pbr010857.1 Pbr011176.1
Pbr013251.1 Pbr014125.1 Pbr014962.1 Pbr015225.1 Pbr015328.1 Pbr015536.1 Pbr015590.1 Pbr016113.1 Pbr016116.2 Pbr016620.1 Pbr016907.1 Pbr017058.1 Pbr017537.1 Pbr018672.1 Pbr018716.1 Pbr018721.1 Pbr019684.1 Pbr020130.1 Pbr020367.1 Pbr021118.1 Pbr021256.1 Pbr021460.1 Pbr021498.1 Pbr022333.1 Pbr022843.1
Pbr022918.2 Pbr023072.1 Pbr023958.1 Pbr024016.1 Pbr024942.1 Pbr025484.1 Pbr025490.1 Pbr025766.1 Pbr026858.1 Pbr027123.1 Pbr027300.1 Pbr028191.1 Pbr028707.1 Pbr028717.1 Pbr028831.1 Pbr028842.1 Pbr029140.1 Pbr030479.1 Pbr030595.1 Pbr030868.1 Pbr031097.1 Pbr031269.1 Pbr031574.1 Pbr031609.1 Pbr031635.1
Pbr031946.1 Pbr032730.1 Pbr033123.2 Pbr033339.1 Pbr033442.1 Pbr033635.1 Pbr033924.1 Pbr034017.1 Pbr034619.1 Pbr035438.1 Pbr035816.1 Pbr035922.1 Pbr035932.1 Pbr037652.1 Pbr038522.1 Pbr038687.1 Pbr039067.1 Pbr039110.1 Pbr039137.1 Pbr039954.1 Pbr040194.1 Pbr040956.1 Pbr041292.1 Pbr041512.1 Pbr041663.1
Pbr041938.2 Pbr042127.1 Pbr042388.1 Pbr042774.1 Pbr042842.1 Pbr042853.1 Pbr042867.1
